Organism: Pseudosulfitobacter pseudonitzschiae. Proteins placed by automatic annotation (unreviewed entries).

Other members. Genes: SUH3_09460 (A0A073J5L9), acuC (SULPSESMR1_03139, A0A221K4J3)

Pathway: acetoin degradation (ketone degradation) in Pseudosulfitobacter pseudonitzschiae.
